Glycine, serine, alanine, and threonine metabolism in Flavobacterium noncentrifugens CGMCC 1 10076
Subsystem of EMBL GEMs Flavobacterium noncentrifugens CGMCC 1 10076, a genome-scale metabolic model of Flavobacterium noncentrifugens CGMCC 1 10076. It holds 3 reactions and 2 genes.
The model file names no subsystems; reactions are grouped by the subsystem or pathway that their identifiers have in BiGG, VMH, KEGG or MetaCyc, so a group may be only a fragment of its pathway.

reaction | equation | compartment | EC | gene rule | PMID
GLYATi: Glycine C acetyltransferase  irreversible | L-2-Amino-3-oxobutanoate + CoA -> Acetyl-CoA + Glycine | cytosol | 2.3.1.37 | WP_091391771.1 | -
THRA2i: L-allo-Threonine Aldolase | L-Allo-threonine -> Acetaldehyde + Glycine | cytosol | 4.1.2.5 | WP_091393997.1 | -
THRAi: Threonine aldolase | L-Threonine -> Acetaldehyde + Glycine | cytosol | 4.1.2.5 | WP_091393997.1 | -

Genes: WP_091391771.1, WP_091393997.1